Fatty acid biosynthesis in Pseudomonas tohonis
Subsystem of 2725477.13 (emmamglass/ProbioticsAndWomensHealth), a genome-scale metabolic model of Pseudomonas tohonis. It holds 45 reactions and 70 genes.
The model file names no subsystems; reactions are grouped by the subsystem or pathway that their identifiers have in BiGG, VMH, KEGG or MetaCyc, so a group may be only a fragment of its pathway.
Gene identifiers with a prefix, such as spoa:EQM13_17665, appear to be sequence matches in KEGG and can belong to other species.

reaction | equation | compartment | EC | gene rule | PMID
(3R)-3-Hydroxypalmitoyl-[acyl-carrier-protein]:NADP+ oxidoreductase | R-3-hydroxypalmitoyl-acyl-carrierprotein- + NADP + 2 H+ ⇌ NADPH + 3-oxohexadecanoyl-acp | cytosol | 1.1.1.100, 2.3.1.85, 2.3.1.86 | spoa:EQM13_17665 or aad:TC41_2311 or hje:HacjB3_15951 or pkc:PKB_2445 or psta:BGK56_04860 or idi:CWC33_10415 or rul:UC8_13170 or chon:NIES4102_33450 or hyj:FHG12_03065 or hqi:H9L05_06265 or phs:C2L64_43005 or dwd:DSCW_59060 or pre:PCA10_38600 or hyz:AXW84_22635 or nmv:NITMOv2_2002 or mhd:Marky_1670 or pagh:NIES204_35430 or jeo:JMA_08720 or cgx:SB89_11670 or pstu:UIB01_07930 or plw:D5F53_31075 or samy:DB32_001412 or pre:PCA10_50550 or chel:AL346_02695 or pkc:PKB_2809 or pre:PCA10_14780 or palc:A0T30_04445 or pset:THL1_4732 or bsd:BLASA_2571 or rjg:CCGE525_14935 or dwd:DSCW_59070 or pnl:PNK_1870 or pset:THL1_3130 | -
3-oxoacyl-[acyl-carrier-protein] synthase | Myristoyl-ACP + Malonyl-acyl-carrierprotein- ⇌ 3-oxohexadecanoyl-acp + CO2 + ACP | cytosol | 2.3.1.179, 2.3.1.180, 2.3.1.41 | pym:AK972_5495 or pset:THL1_3771 or palc:A0T30_04455 or aok:A3BBH6_12050 or dvn:HQ394_00695 or ppuu:PputUW4_01383 or paf:PAM18_3438 or mfla:GO485_08230 or psul:AU252_08675 or fjo:Fjoh_4313 or cgx:SB89_11670 or pmy:Pmen_2335 | -
3-oxo-hexanoyl-[acyl-carrier protein] synthase | Butyryl-ACP + Malonyl-acyl-carrierprotein- ⇌ CO2 + 3-Oxohexanoyl-[acp] + ACP | cytosol | 2.3.1.179, 2.3.1.180, 2.3.1.41 | pym:AK972_5495 or pset:THL1_3771 or palc:A0T30_04455 or aok:A3BBH6_12050 or dvn:HQ394_00695 or ppuu:PputUW4_01383 or paf:PAM18_3438 or mfla:GO485_08230 or psul:AU252_08675 or fjo:Fjoh_4313 or cgx:SB89_11670 or pmy:Pmen_2335 | -
3-Hydroxyhexanoyl-[Acyl-Carrier Protein] Reductase | D-3-Hydroxyhexanoyl-[acp] + NADP ⇌ NADPH + 3-Oxohexanoyl-[acp] | cytosol | 1.1.1.100, 2.3.1.85, 2.3.1.86 | spoa:EQM13_17665 or aad:TC41_2311 or hje:HacjB3_15951 or pkc:PKB_2445 or psta:BGK56_04860 or idi:CWC33_10415 or rul:UC8_13170 or chon:NIES4102_33450 or hyj:FHG12_03065 or hqi:H9L05_06265 or phs:C2L64_43005 or dwd:DSCW_59060 or pre:PCA10_38600 or hyz:AXW84_22635 or nmv:NITMOv2_2002 or mhd:Marky_1670 or pagh:NIES204_35430 or jeo:JMA_08720 or cgx:SB89_11670 or pstu:UIB01_07930 or plw:D5F53_31075 or samy:DB32_001412 or pre:PCA10_50550 or chel:AL346_02695 or pkc:PKB_2809 or pre:PCA10_14780 or palc:A0T30_04445 or pset:THL1_4732 or bsd:BLASA_2571 or rjg:CCGE525_14935 or dwd:DSCW_59070 or pnl:PNK_1870 or pset:THL1_3130 | -
3-oxo-decanoyl-[acyl-carrier protein] synthase | Octanoyl-ACP + Malonyl-acyl-carrierprotein- ⇌ 3-oxodecanoyl-acp + CO2 + ACP | cytosol | 2.3.1.179, 2.3.1.180, 2.3.1.41 | pym:AK972_5495 or pset:THL1_3771 or palc:A0T30_04455 or aok:A3BBH6_12050 or dvn:HQ394_00695 or ppuu:PputUW4_01383 or paf:PAM18_3438 or mfla:GO485_08230 or psul:AU252_08675 or fjo:Fjoh_4313 or cgx:SB89_11670 or pmy:Pmen_2335 | -
(3R)-3-Hydroxydecanoyl-[acyl-carrier-protein]:NADP+ oxidoreductase | (R)-3-Hydroxydecanoyl-[acyl-carrier protein] + NADP ⇌ NADPH + H+ + 3-oxodecanoyl-acp | cytosol | 1.1.1.100, 2.3.1.85, 2.3.1.86 | spoa:EQM13_17665 or aad:TC41_2311 or hje:HacjB3_15951 or pkc:PKB_2445 or psta:BGK56_04860 or idi:CWC33_10415 or rul:UC8_13170 or chon:NIES4102_33450 or hyj:FHG12_03065 or hqi:H9L05_06265 or phs:C2L64_43005 or dwd:DSCW_59060 or pre:PCA10_38600 or hyz:AXW84_22635 or nmv:NITMOv2_2002 or mhd:Marky_1670 or pagh:NIES204_35430 or jeo:JMA_08720 or cgx:SB89_11670 or pstu:UIB01_07930 or plw:D5F53_31075 or samy:DB32_001412 or pre:PCA10_50550 or chel:AL346_02695 or pkc:PKB_2809 or pre:PCA10_14780 or palc:A0T30_04445 or pset:THL1_4732 or bsd:BLASA_2571 or rjg:CCGE525_14935 or dwd:DSCW_59070 or pnl:PNK_1870 or pset:THL1_3130 | -
Beta-Ketoacyl-Acp Synthetase | Dodecanoyl-ACP + Malonyl-acyl-carrierprotein- ⇌ 3-oxotetradecanoyl-acp + CO2 + ACP | cytosol | 2.3.1.179, 2.3.1.180, 2.3.1.41 | pym:AK972_5495 or pset:THL1_3771 or palc:A0T30_04455 or aok:A3BBH6_12050 or dvn:HQ394_00695 or ppuu:PputUW4_01383 or paf:PAM18_3438 or mfla:GO485_08230 or psul:AU252_08675 or fjo:Fjoh_4313 or cgx:SB89_11670 or pmy:Pmen_2335 | -
3-Oxo-Meristoyl-[Acyl-Carrier Protein] Reductase | HMA + NADP ⇌ NADPH + 3-oxotetradecanoyl-acp | cytosol | 1.1.1.100, 2.3.1.85, 2.3.1.86 | spoa:EQM13_17665 or aad:TC41_2311 or hje:HacjB3_15951 or pkc:PKB_2445 or psta:BGK56_04860 or idi:CWC33_10415 or rul:UC8_13170 or chon:NIES4102_33450 or hyj:FHG12_03065 or hqi:H9L05_06265 or phs:C2L64_43005 or dwd:DSCW_59060 or pre:PCA10_38600 or hyz:AXW84_22635 or nmv:NITMOv2_2002 or mhd:Marky_1670 or pagh:NIES204_35430 or jeo:JMA_08720 or cgx:SB89_11670 or pstu:UIB01_07930 or plw:D5F53_31075 or samy:DB32_001412 or pre:PCA10_50550 or chel:AL346_02695 or pkc:PKB_2809 or pre:PCA10_14780 or palc:A0T30_04445 or pset:THL1_4732 or bsd:BLASA_2571 or rjg:CCGE525_14935 or dwd:DSCW_59070 or pnl:PNK_1870 or pset:THL1_3130 | -
3-oxo-octanoyl-[acyl-carrier protein] synthase | Hexanoyl-ACP + H+ + Malonyl-acyl-carrierprotein- ⇌ 3-oxooctanoyl-acp + CO2 + ACP | cytosol | 2.3.1.179, 2.3.1.180, 2.3.1.41 | pym:AK972_5495 or pset:THL1_3771 or palc:A0T30_04455 or aok:A3BBH6_12050 or dvn:HQ394_00695 or ppuu:PputUW4_01383 or paf:PAM18_3438 or mfla:GO485_08230 or psul:AU252_08675 or fjo:Fjoh_4313 or cgx:SB89_11670 or pmy:Pmen_2335 | -
(3R)-3-Hydroxyoctanoyl-[acyl-carrier-protein]:NADP+ oxidoreductase | (R)-3-Hydroxyoctanoyl-[acyl-carrier protein] + NADP ⇌ NADPH + H+ + 3-oxooctanoyl-acp | cytosol | 1.1.1.100, 2.3.1.85, 2.3.1.86 | spoa:EQM13_17665 or aad:TC41_2311 or hje:HacjB3_15951 or pkc:PKB_2445 or psta:BGK56_04860 or idi:CWC33_10415 or rul:UC8_13170 or chon:NIES4102_33450 or hyj:FHG12_03065 or hqi:H9L05_06265 or phs:C2L64_43005 or dwd:DSCW_59060 or pre:PCA10_38600 or hyz:AXW84_22635 or nmv:NITMOv2_2002 or mhd:Marky_1670 or pagh:NIES204_35430 or jeo:JMA_08720 or cgx:SB89_11670 or pstu:UIB01_07930 or plw:D5F53_31075 or samy:DB32_001412 or pre:PCA10_50550 or chel:AL346_02695 or pkc:PKB_2809 or pre:PCA10_14780 or palc:A0T30_04445 or pset:THL1_4732 or bsd:BLASA_2571 or rjg:CCGE525_14935 or dwd:DSCW_59070 or pnl:PNK_1870 or pset:THL1_3130 | -
Acetoacetyl-[Acyl-Carrier Protein] Synthase | Acetyl-ACP + Malonyl-acyl-carrierprotein- ⇌ Acetoacetyl-ACP + CO2 + ACP | cytosol | 2.3.1.179, 2.3.1.180, 2.3.1.41 | pym:AK972_5495 or pset:THL1_3771 or palc:A0T30_04455 or aok:A3BBH6_12050 or dvn:HQ394_00695 or ppuu:PputUW4_01383 or paf:PAM18_3438 or mfla:GO485_08230 or psul:AU252_08675 or fjo:Fjoh_4313 or cgx:SB89_11670 or pmy:Pmen_2335 | -
(3R)-3-Hydroxybutanoyl-[acyl-carrier protein]:NADP+ oxidoreductase | (R)-3-Hydroxybutanoyl-[acyl-carrier protein] + NADP ⇌ NADPH + Acetoacetyl-ACP | cytosol | 1.1.1.100, 2.3.1.85, 2.3.1.86 | spoa:EQM13_17665 or aad:TC41_2311 or hje:HacjB3_15951 or pkc:PKB_2445 or psta:BGK56_04860 or idi:CWC33_10415 or rul:UC8_13170 or chon:NIES4102_33450 or hyj:FHG12_03065 or hqi:H9L05_06265 or phs:C2L64_43005 or dwd:DSCW_59060 or pre:PCA10_38600 or hyz:AXW84_22635 or nmv:NITMOv2_2002 or mhd:Marky_1670 or pagh:NIES204_35430 or jeo:JMA_08720 or cgx:SB89_11670 or pstu:UIB01_07930 or plw:D5F53_31075 or samy:DB32_001412 or pre:PCA10_50550 or chel:AL346_02695 or pkc:PKB_2809 or pre:PCA10_14780 or palc:A0T30_04445 or pset:THL1_4732 or bsd:BLASA_2571 or rjg:CCGE525_14935 or dwd:DSCW_59070 or pnl:PNK_1870 or pset:THL1_3130 | -
3-oxo-dodecanoyl-[acyl-carrier protein] synthase | Decanoyl-ACP + Malonyl-acyl-carrierprotein- ⇌ 3-oxododecanoyl-acp + CO2 + ACP | cytosol | 2.3.1.179, 2.3.1.180, 2.3.1.41 | pym:AK972_5495 or pset:THL1_3771 or palc:A0T30_04455 or aok:A3BBH6_12050 or dvn:HQ394_00695 or ppuu:PputUW4_01383 or paf:PAM18_3438 or mfla:GO485_08230 or psul:AU252_08675 or fjo:Fjoh_4313 or cgx:SB89_11670 or pmy:Pmen_2335 | -
3-Oxo-Dodecanoyl-[Acyl-Carrier Protein] Reductase | D-3-Hydroxydodecanoyl-[acp] + NADP ⇌ NADPH + 3-oxododecanoyl-acp | cytosol | 1.1.1.100, 2.3.1.85, 2.3.1.86 | spoa:EQM13_17665 or aad:TC41_2311 or hje:HacjB3_15951 or pkc:PKB_2445 or psta:BGK56_04860 or idi:CWC33_10415 or rul:UC8_13170 or chon:NIES4102_33450 or hyj:FHG12_03065 or hqi:H9L05_06265 or phs:C2L64_43005 or dwd:DSCW_59060 or pre:PCA10_38600 or hyz:AXW84_22635 or nmv:NITMOv2_2002 or mhd:Marky_1670 or pagh:NIES204_35430 or jeo:JMA_08720 or cgx:SB89_11670 or pstu:UIB01_07930 or plw:D5F53_31075 or samy:DB32_001412 or pre:PCA10_50550 or chel:AL346_02695 or pkc:PKB_2809 or pre:PCA10_14780 or palc:A0T30_04445 or pset:THL1_4732 or bsd:BLASA_2571 or rjg:CCGE525_14935 or dwd:DSCW_59070 or pnl:PNK_1870 or pset:THL1_3130 | -
3-Oxoacyl-[Acyl-Carrier-Protein] Synthase Homolog | hexadecanoyl-acp + H+ + Malonyl-acyl-carrierprotein- ⇌ 3-Oxostearoyl-[acp] + CO2 + ACP | cytosol | 2.3.1.-, 2.3.1.179, 2.3.1.41 | pym:AK972_5495 or pset:THL1_3771 or palc:A0T30_04455 or aok:A3BBH6_12050 or dvn:HQ394_00695 or ppuu:PputUW4_01383 or paf:PAM18_3438 or mfla:GO485_08230 or psul:AU252_08675 or fjo:Fjoh_4313 or cgx:SB89_11670 or pmy:Pmen_2335 | -
FabD | H+ + Malonyl-CoA + ACP ⇌ CoA + Malonyl-acyl-carrierprotein- | cytosol | 2.3.1.39, 2.3.1.85, 2.3.1.86 | pset:THL1_149 or pre:PCA10_37930 or cgx:SB89_11670 | -
Fatty-Acyl-Acp Hydrolase (N-C8:0) | H2O + Octanoyl-ACP ⇌ octanoate + H+ + ACP | cytosol | 3.1.2.-, 3.1.2.14 | pser:ABRG53_e069 or met:M446_0169 | -
Fatty-Acyl-Acp Hydrolase (N-C10:0) | H2O + Decanoyl-ACP ⇌ Decanoate + H+ + ACP | cytosol | 3.1.2.-, 3.1.2.14 | pser:ABRG53_e069 or met:M446_0169 | -
3.1.2.21-RXN | H2O + Dodecanoyl-ACP ⇌ ddca + H+ + ACP | cytosol | 3.1.2.14, 3.1.2.21 | pser:ABRG53_e069 or met:M446_0169 | -
3-oxoacyl-[acyl-carrier-protein] synthase III, beta-ketoacyl-ACP synthase III / 3-ketoacyl-acyl carrier protein synthase III (KAS III) | Acetyl-CoA + ACP ⇌ CoA + Acetyl-ACP | cytosol | 2.3.1.179, 2.3.1.180, 2.3.1.38 | cgx:SB89_11670 | -
Oleoyl-[Acyl-Carrier-Protein] Hydrolase | H2O + hexadecanoyl-acp ⇌ Palmitate + ACP | cytosol | 2.3.1.85, 3.1.2.14 | - | -
Acyl-Coenzyme A Ligase | Palmitate + ATP + CoA → Palmitoyl-CoA + PPi + AMP + H+ | cytosol | 6.2.1.3 | pre:PCA10_41620 or pstu:UIB01_03975 or gej:A0V43_07685 or pre:PCA10_21970 or bma:BMA1134 or bgm:CAL15_20670 or pset:THL1_4597 or mbs:MRBBS_0225 or crz:D1345_00195 or pre:PCA10_18090 or pset:THL1_4092 or pmk:MDS_3608 or dps:DP0555 | -
ACCOACr | ATP + Acetyl-CoA + H2CO3 → ADP + Phosphate + H+ + Malonyl-CoA | cytosol | 6.4.1.2 | pset:THL1_5132 or dpt:Deipr_1630 or pset:THL1_4554 or pre:PCA10_50940 or pset:THL1_2026 | -
Fatty-Acid Synthase | (R)-3-Hydroxyoctanoyl-[acyl-carrier protein] ⇌ (2E)-Octenoyl-[acp] + H2O | cytosol | 2.3.1.85, 2.3.1.86, 4.2.1.58 | pset:THL1_4559 or rgl:CS053_06415 or cgx:SB89_11670 or pre:PCA10_21920 | -
Enoyl-[Acyl-Carrier-Protein] Reductase (Nadph) (N-C8:0) | NADPH + H+ + (2E)-Octenoyl-[acp] ⇌ NADP + Octanoyl-ACP | cytosol | 1.3.1.10, 1.3.1.39, 2.3.1.85 | pset:THL1_3638 | -
Trans Oct-2-Enoyl-[Acp] Reductase | NAD + Octanoyl-ACP ⇌ NADH + H+ + (2E)-Octenoyl-[acp] | cytosol | 1.3.1.9, 2.3.1.86 | pset:THL1_3638 or cgx:SB89_11670 | -
Fatty-Acid Synthase | D-3-Hydroxyhexanoyl-[acp] ⇌ (2E)-Hexenoyl-[acp] + H2O | cytosol | 2.3.1.85, 2.3.1.86, 4.2.1.58 | pset:THL1_4559 or rgl:CS053_06415 or cgx:SB89_11670 or pre:PCA10_21920 | -
Enoyl-[Acyl-Carrier-Protein] Reductase (Nadph) (N-C6:0) | NADPH + H+ + (2E)-Hexenoyl-[acp] ⇌ NADP + Hexanoyl-ACP | cytosol | 1.3.1.10, 1.3.1.39, 2.3.1.85 | pset:THL1_3638 | -
Trans Hex-2-Enoyl-[Acp]-Reductase | NAD + Hexanoyl-ACP ⇌ NADH + H+ + (2E)-Hexenoyl-[acp] | cytosol | 1.3.1.9, 2.3.1.86 | pset:THL1_3638 or cgx:SB89_11670 | -
Fatty-Acid Synthase | (R)-3-Hydroxydecanoyl-[acyl-carrier protein] ⇌ (2E)-Decenoyl-[acp] + H2O + H+ | cytosol | 2.3.1.85, 2.3.1.86, 4.2.1.58 | pset:THL1_4559 or rgl:CS053_06415 or cgx:SB89_11670 or pre:PCA10_21920 | -
2enoyl-acp reductase (c10:0) | NAD + Decanoyl-ACP ⇌ NADH + 2 H+ + (2E)-Decenoyl-[acp] | cytosol | 1.3.1.9, 2.3.1.86 | pset:THL1_3638 or cgx:SB89_11670 | -
Enoyl-[Acyl-Carrier-Protein] Reductase (Nadph) (N-C10:0) | NADPH + 2 H+ + (2E)-Decenoyl-[acp] ⇌ NADP + Decanoyl-ACP | cytosol | 1.3.1.10, 2.3.1.85 | pset:THL1_3638 | -
decenoyl-[acyl-carrier-protein] delta2-trans-delta3-cis-isomerase | (2E)-Decenoyl-[acp] ⇌ cis-3-Decenoyl-[acyl-carrier protein] | cytosol | 5.3.3.14 | pre:PCA10_21920 | -
Crotonoyl-[Acyl-Carrier-Protein] Hydratase | (R)-3-Hydroxybutanoyl-[acyl-carrier protein] ⇌ But-2-enoyl-[acyl-carrier protein] + H2O | cytosol | 4.2.1.58 | pset:THL1_4559 or rgl:CS053_06415 or cgx:SB89_11670 or pre:PCA10_21920 | -
2enoyl-acp reductase (c4:0) | NAD + Butyryl-ACP ⇌ NADH + 2 H+ + But-2-enoyl-[acyl-carrier protein] | cytosol | 1.3.1.9, 2.3.1.86 | pset:THL1_3638 or cgx:SB89_11670 | -
Enoyl-[Acyl-Carrier-Protein] Reductase (Nadph) (N-C4:0) | NADPH + 2 H+ + But-2-enoyl-[acyl-carrier protein] ⇌ NADP + Butyryl-ACP | cytosol | 1.3.1.10 | pset:THL1_3638 | -
Fatty-Acid Synthase | D-3-Hydroxydodecanoyl-[acp] ⇌ (2E)-Dodecenoyl-[acp] + H2O | cytosol | 2.3.1.85, 2.3.1.86, 4.2.1.58 | pset:THL1_4559 or rgl:CS053_06415 or cgx:SB89_11670 or pre:PCA10_21920 | -
Trans Dodec-2-Enoyl-[Acp] Reductase | NAD + Dodecanoyl-ACP ⇌ NADH + 2 H+ + (2E)-Dodecenoyl-[acp] | cytosol | 1.3.1.9, 2.3.1.86 | pset:THL1_3638 or cgx:SB89_11670 | -
Enoyl-[Acyl-Carrier-Protein] Reductase (Nadph) (N-C12:0) | NADPH + 2 H+ + (2E)-Dodecenoyl-[acp] ⇌ NADP + Dodecanoyl-ACP | cytosol | 1.3.1.10, 1.3.1.39, 2.3.1.85 | pset:THL1_3638 | -
Fatty-Acid Synthase | HMA ⇌ (2E)-Tetradecenoyl-[acp] + H2O | cytosol | 2.3.1.85, 2.3.1.86, 4.2.1.59 | pset:THL1_4559 or rgl:CS053_06415 or cgx:SB89_11670 or pre:PCA10_21920 | -
C-acyltransferase(decarboxylating, oxoacyl- and enoyl-reducing) | NAD + Myristoyl-ACP ⇌ NADH + 2 H+ + (2E)-Tetradecenoyl-[acp] | cytosol | 1.3.1.9, 2.3.1.86 | pset:THL1_3638 or cgx:SB89_11670 | -
C-acyltransferase(decarboxylating, oxoacyl- and enoyl-reducing and | NADP + Myristoyl-ACP ⇌ NADPH + 2 H+ + (2E)-Tetradecenoyl-[acp] | cytosol | 1.3.1.10, 2.3.1.85 | pset:THL1_3638 | -
Fatty-Acid Synthase | 2 H+ + R-3-hydroxypalmitoyl-acyl-carrierprotein- ⇌ (2E)-Hexadecenoyl-[acp] + H2O | cytosol | 2.3.1.85, 2.3.1.86, 4.2.1.61 | pset:THL1_4559 or rgl:CS053_06415 or cgx:SB89_11670 or pre:PCA10_21920 | -
Hexadecanoyl-[Acyl-Carrier Protein:Malonyl-Coa | NADPH + H+ + (2E)-Hexadecenoyl-[acp] ⇌ NADP + hexadecanoyl-acp | cytosol | 1.3.1.10, 2.3.1.85 | pset:THL1_3638 | -
2enoyl-acp reductase (c16:0) | NAD + hexadecanoyl-acp ⇌ NADH + H+ + (2E)-Hexadecenoyl-[acp] | cytosol | 1.3.1.9, 2.3.1.86 | pset:THL1_3638 or cgx:SB89_11670 | -

Genes: pym:AK972_5495, pset:THL1_3771, palc:A0T30_04455, aok:A3BBH6_12050, dvn:HQ394_00695, ppuu:PputUW4_01383, paf:PAM18_3438, mfla:GO485_08230, psul:AU252_08675, fjo:Fjoh_4313, cgx:SB89_11670, pmy:Pmen_2335, pre:PCA10_41620, pstu:UIB01_03975, gej:A0V43_07685, pre:PCA10_21970, bma:BMA1134, bgm:CAL15_20670, pset:THL1_4597, mbs:MRBBS_0225, crz:D1345_00195, pre:PCA10_18090, pset:THL1_4092, pmk:MDS_3608, dps:DP0555, spoa:EQM13_17665, aad:TC41_2311, hje:HacjB3_15951, pkc:PKB_2445, psta:BGK56_04860, idi:CWC33_10415, rul:UC8_13170, chon:NIES4102_33450, hyj:FHG12_03065, hqi:H9L05_06265, phs:C2L64_43005, dwd:DSCW_59060, pre:PCA10_38600, hyz:AXW84_22635, nmv:NITMOv2_2002, mhd:Marky_1670, pagh:NIES204_35430, jeo:JMA_08720, pstu:UIB01_07930, plw:D5F53_31075, samy:DB32_001412, pre:PCA10_50550, chel:AL346_02695, pkc:PKB_2809, pre:PCA10_14780, palc:A0T30_04445, pset:THL1_4732, bsd:BLASA_2571, rjg:CCGE525_14935, dwd:DSCW_59070, pnl:PNK_1870, pset:THL1_3130, pset:THL1_149, pre:PCA10_37930, pset:THL1_5132, dpt:Deipr_1630, pset:THL1_4554, pre:PCA10_50940, pset:THL1_2026, pset:THL1_4559, rgl:CS053_06415, pre:PCA10_21920, pser:ABRG53_e069, met:M446_0169, pset:THL1_3638